IMP biosynthesis via salvage pathway in [Clostridium] ultunense Esp

Class: Purine metabolism. Proteins placed by automatic annotation (unreviewed entries).

Sub-pathway: IMP from hypoxanthine
Step 1 of 1: hypoxanthine phosphoribosyltransferase (EC 2.4.2.8). Genes: hprT (CUESP1_3057, M1Z394), hprT (CUESP1_3241, M1ZIV8)
  GMP + diphosphate = guanine + 5-phospho-alpha-D-ribose 1-diphosphate [RHEA:25424]
  IMP + diphosphate = hypoxanthine + 5-phospho-alpha-D-ribose 1-diphosphate [RHEA:17973]
